Phenylalanine, tyrosine and tryptophan biosynthesis in unclassified Oscillospiraceae (metagenomic species pangenome msp_0612)
Subsystem of Gut microbiome atlas model msp_0612, a genome-scale metabolic model of unclassified Oscillospiraceae (metagenomic species pangenome msp_0612). It holds 16 reactions.
The model file names no subsystems; reactions are grouped by the subsystem or pathway that their identifiers have in BiGG, VMH, KEGG or MetaCyc, so a group may be only a fragment of its pathway.

1. L-Serine hydro-lyase (adding indoleglycerol-phosphate), EC 4.2.1.20
   L-Serine + indol -> H2O + L-Tryptophan  (cytosol)

2. L-Arogenate hydro-lyase (decarboxylating), EC 4.2.1.51, 4.2.1.91
   H+ + Pretyrosine -> H2O + CO2 + L-Phenylalanine  (cytosol)

3. Phosphoenolpyruvate:D-erythrose-4-phosphate, EC 2.5.1.54, 4.1.2.15
   H2O + Phosphoenolpyruvate + D-Erythrose4-phosphate -> Phosphate + H+ + DAHP  (cytosol)

4. 2-Dehydro-3-deoxy-D-arabino-heptonate 7-phosphate phosphate-lyase, EC 4.2.3.4, 4.6.1.3
   DAHP -> Phosphate + H+ + 5-Dehydroquinate  (cytosol)

5. 3-Dehydroquinate hydro-lyase, EC 4.2.1.10
   5-Dehydroquinate -> H2O + 3-Dehydroshikimate  (cytosol)

6. Shikimate:NADP+ 5-oxidoreductase, EC 1.1.1.25, 1.1.1.282
   NADP + Shikimate <-> NADPH + H+ + 3-Dehydroshikimate  (cytosol)

7. (1S,2R)-1-C-(indol-3-yl)glycerol 3-phosphate, EC 4.1.2.8, 4.2.1.20
   Glyceraldehyde3-phosphate + indol -> Indoleglycerol phosphate  (cytosol)

8. ATP:shikimate 3-phosphotransferase, EC 2.7.1.71
   ATP + Shikimate -> ADP + 3-phosphoshikimate  (cytosol)

9. Phosphoenolpyruvate:3-phosphoshikimate, EC 2.5.1.19
   Phosphoenolpyruvate + 3-phosphoshikimate <-> Phosphate + H+ + 5-O--1-Carboxyvinyl-3-phosphoshikimate  (cytosol)

10. 5-O-(1-Carboxyvinyl)-3-phosphoshikimate phosphate-lyase, EC 4.2.3.5
   5-O--1-Carboxyvinyl-3-phosphoshikimate -> Phosphate + H+ + Chorismate  (cytosol)

11. Chorismate pyruvate-lyase (amino-accepting), EC 4.1.3.27
   NH3 + Chorismate -> H2O + Pyruvate + H+ + Anthranilate  (cytosol)

12. N-(5-Phospho-D-ribosyl)anthranilate:pyrophosphate, EC 2.4.2.18
   Anthranilate + PRPP -> PPi + N-5-phosphoribosyl-anthranilate  (cytosol)

13. Chorismate pyruvate-lyase (amino-accepting), EC 4.1.3.27
   L-Glutamine + Chorismate -> Pyruvate + L-Glutamate + H+ + Anthranilate  (cytosol)

14. Chorismate pyruvatemutase, EC 5.4.99.5
   Chorismate -> Prephenate  (cytosol)

15. Prephenate hydro-lyase (decarboxylating), EC 4.2.1.51, 4.2.1.91
   H+ + Prephenate -> H2O + CO2 + Phenylpyruvate  (cytosol)

16. Prephenate:NAD+ oxidoreductase(decarboxylating), EC 1.3.1.12, 1.3.1.43, 1.3.1.52
   NAD + Prephenate -> NADH + CO2 + p-hydroxyphenylpyruvate  (cytosol)